Pathway: Integrin signaling - Pseudophryne corroboree (corroboree frog)
KEGG pathway pcob04518
Organism: Pseudophryne corroboree (corroboree frog) (Eukaryotes > Animals > Amphibians > Anura)
Genes are placed on KEGG's reference pathway by orthology. The organism may not use every step.

[Interactions and regulation (reference wiring, genes placed by orthology)]
  LAMB1/LAMC1 activates ITGB1.
  FN1 activates ITGB1.
  FN1 activates ITGB1.
  COL1A2 group (COL1A2, COL1A1, COL2A1, COL6A2, COL9A1, COL9A2, COL9A3) activates ITGB1.
  LAMB1/LAMC1 activates ITGB1.
  COL1A2 group activates ITGB1.
  LAMB1/LAMC1 activates ITGB1.
  CHAD activates ITGB1.
  RELN activates ITGB1.
  THBS1 activates ITGB1.
  LAMB1/LAMC1 activates ITGB1.
  TNC/TNR activates the complex of ITGA9 + ITGB1.
  FN1 activates the complex of ITGA8 + ITGB1.
  TNC/TNR activates the complex of ITGA8 + ITGB1.
  FBN1 activates ITGB1.
  THBS1 activates ITGB1.
  FN1 activates ITGB3.
  COL1A2 group activates the complex of ITGA10 + ITGB1.
  COL1A2 group activates the complex of ITGA11 + ITGB1.
  LAMB1/LAMC1 activates the complex of ITGB1 + ITGA7.
  LAMB1/LAMC1 activates ITGB4.
  FN1 activates ITGB1.
  THBS1 activates ITGB1.
  The complex of FREM2 + FRAS1 activates the complex of ITGA8 + ITGB1.
  FN1 activates ITGB3.
  THBS1 activates ITGB3.
  THBS1 activates ITGB3.
  CHAD group (CHAD, COL1A2, COL1A1, COL2A1, COL6A2, COL9A1, COL9A2, COL9A3, FREM2, FBN1, FN1, TNC, TNR, LAMB1, LAMC1, RELN, THBS1, FRAS1) activates the complex of ITGB1 group (ITGB1, ITGB3, ITGB4, ITGB5) + ITGA11 group (ITGA11, ITGA7, ITGA9, ITGA10, ITGA8).
  The complex of ITGB1 group + ITGA11 group activates FLNA, VCL, ACTN4/ACTN1, the complex of PARVB/PARVA + LIMS1 + ILK, PTK2 and SRC.
  VCL activates ACTB/ACTG1/134984171 [ACTB_G1].
  FLNA activates ACTB/ACTG1/134984171 [ACTB_G1].
  The complex of PARVB/PARVA + LIMS1 + ILK activates ACTB/ACTG1/134984171 [ACTB_G1] and ARHGEF6.
  ARHGEF6 activates RAC1/RAC2 and CDC42.
  CDC42 indirectly activates ACTB/ACTG1/134984171 [ACTB_G1].
  RAC1/RAC2 indirectly activates ACTB/ACTG1/134984171 [ACTB_G1].
  ACTN4/ACTN1 activates ACTB/ACTG1/134984171 [ACTB_G1].
  SRC activates PIK3R2 group (PIK3R2, PIK3R1, PIK3CB, PIK3CA).
  PIK3R2 group indirectly activates AKT2/134980552 [AKT].
  AKT2/134980552 [AKT] activates MTOR by phosphorylation.
  PTK2 activates PIK3R2 group.
  ILK inhibits GSK3B by phosphorylation.
  ILK activates AKT2/134980552 [AKT] by phosphorylation.
  GSK3B inhibits CTNNB1 by phosphorylation.
  CTNNB1 indirectly activates CCND1/CCND2.
  VEGFC group (VEGFC, HGF, IGF1, PDGFA, PDGFC) activates FLT4/IGF1R/PDGFRA.

[Genes]
  PIK3CB (134909149): phosphatidylinositol-4,5-bisphosphate 3-kinase catalytic subunit alpha/beta/delta [K00922; EC 2.7.1.153]
  PIK3CA (134909432): phosphatidylinositol-4,5-bisphosphate 3-kinase catalytic subunit alpha/beta/delta [K00922; EC 2.7.1.153]
  CTNNB1 (134927645): catenin beta 1 [K02105]
  PIK3R2 (134909289): phosphoinositide-3-kinase regulatory subunit alpha/beta/delta [K02649]
  PIK3R1 (135057522): phosphoinositide-3-kinase regulatory subunit alpha/beta/delta [K02649]
  GSK3B (135050385): glycogen synthase kinase 3 beta [K03083; EC 2.7.11.26]
  PDGFA (134945315): platelet-derived growth factor subunit A [K04359]
  PDGFRA (134925467): platelet-derived growth factor receptor alpha [K04363; EC 2.7.10.1]
  RAC1 (134945282): Ras-related C3 botulinum toxin substrate 1 [K04392]
  CDC42 (134966317): cell division control protein 42 [K04393]
  FLNA (134948439): filamin-A [K04437]
  AKT2 (134949213): RAC serine/threonine-protein kinase [K04456; EC 2.7.11.1]
  134980552: RAC serine/threonine-protein kinase [K04456; EC 2.7.11.1]
  CCND1 (134968617): G1/S-specific cyclin-D1 [K04503]
  IGF1R (134931880): insulin-like growth factor 1 receptor [K05087; EC 2.7.10.1]
  FLT4 (134933380): FMS-like tyrosine kinase 4 [K05097; EC 2.7.10.1]
  VEGFC (134922412): vascular endothelial growth factor C/D [K05449]
  PDGFC (134920038): platelet derived growth factor C/D [K05450]
  IGF1 (134932933): insulin-like growth factor 1 [K05459]
  HGF (134932482): hepatocyte growth factor [K05460]
  LAMC1 (134957686): laminin, gamma 1 [K05635]
  LAMB1 (134932551): laminin, beta 1 [K05636]
  ACTB (134945059): actin beta/gamma 1 [K05692]
  134984171: actin beta/gamma 1 [K05692]
  ACTG1 (135056219): actin beta/gamma 1 [K05692]
  ACTN4 (134949387): actinin alpha 1/4 [K05699]
  ACTN1 (134980953): actinin alpha 1/4 [K05699]
  VCL (135055053): vinculin [K05700]
  SRC (135055835): tyrosine-protein kinase Src [K05704; EC 2.7.10.2]
  FN1 (134944535): fibronectin 1 [K05717]
  ITGB1 (134927525): integrin beta 1 [K05719]
  PTK2 (134927134): focal adhesion kinase 1 [K05725; EC 2.7.10.2]
  ARHGEF6 (134949077): Rho guanine nucleotide exchange factor 6 [K05729]
  COL1A2 (134927228): collagen type I alpha [K06236]
  COL1A1 (135055628): collagen type I alpha [K06236]
  COL6A2 (134944597): collagen type VI alpha [K06238]
  CHAD (135056008): chondroadherin [K06248]
  RELN (134932513): reelin [K06249; EC 3.4.21.-]
  TNC (134948727): tenascin [K06252]
  TNR (134957656): tenascin [K06252]
  ILK (134992456): integrin-linked kinase [K06272; EC 2.7.11.1]
  PARVB (134933590): parvin [K06275]
  PARVA (134970377): parvin [K06275]
  ITGB3 (135055413): integrin beta 3 [K06493]
  ITGB4 (135055960): integrin beta 4 [K06525]
  ITGA7 (135013855): integrin alpha 7 [K06583]
  ITGA8 (134927259): integrin alpha 8 [K06584]
  ITGA9 (134927723): integrin alpha 9 [K06585]
  ITGA10 (134980190): integrin alpha 10 [K06586]
  ITGA11 (134931808): integrin alpha 11 [K06587]
  ITGB5 (134944189): integrin beta 5 [K06588]
  FBN1 (134932033): fibrillin 1 [K06825]
  MTOR (134982045): serine/threonine-protein kinase mTOR [K07203; EC 2.7.11.1]
  RAC2 (134958211): Ras-related C3 botulinum toxin substrate 2 [K07860]
  COL9A1 (134909658): collagen type IX alpha [K08131]
  COL9A2 (135033779): collagen type IX alpha [K08131]
  COL9A3 (135055335): collagen type IX alpha [K08131]
  CCND2 (134933345): G1/S-specific cyclin-D2 [K10151]
  THBS1 (134981053): thrombospondin 1 [K16857]
  COL2A1 (135008921): collagen type II alpha [K19719]
  LIMS1 (135028885): LIM and senescent cell antigen-like-containing domain protein 1/2 [K23354]
  FRAS1 (134911320): extracelluar matrix protein FRAS1 [K23379]
  FREM2 (135004907): FRAS1-related extracelluar matrix protein 1/2 [K23380]
